Menaquinone biosynthesis in Thetidibacter halocola

Class: Quinol/quinone metabolism. Proteins placed by automatic annotation (unreviewed entries).

Sub-pathway: menaquinol from 1,4-dihydroxy-2-naphthoate
Step 2 of 2: demethylmenaquinone methyltransferase (EC 2.1.1.163); 2-methoxy-6-polyprenyl-1,4-benzoquinol methylase (EC 2.1.1.201). Genes: ubiE (KB874_05950, A0A8J7WEK9)
  a 2-demethylmenaquinol + S-adenosyl-L-methionine = a menaquinol + S-adenosyl-L-homocysteine + H(+) [RHEA:42640]
  a 2-methoxy-6-(all-trans-polyprenyl)benzene-1,4-diol + S-adenosyl-L-methionine = a 5-methoxy-2-methyl-3-(all-trans-polyprenyl)benzene-1,4-diol + S-adenosyl-L-homocysteine + H(+) [RHEA:28286]
